# Streptomycin biosynthesis - Flavihumibacter rivuli
KEGG pathway flv00521
Organism: Flavihumibacter rivuli (Prokaryotes > Bacteria > Bacteroidota > Flavihumibacter)
Projected from a reference pathway through KEGG orthologs, so not all of it need apply to this organism.
Class: Metabolism > Biosynthesis of other secondary metabolites

Streptomycin is an aminocyclitol-aminoglycoside antibiotic produced by Streptomyces griseus. Streptomycin consists of aminocyclitol (streptidine), 6-deoxyhexose (streptose), and N-methyl-L-glucosamine moieties, which are formed by independent biosynthetic pathways. All of the moieties are derived from D-glucose. The streptidine moiety is synthesized via myo-inositol, which is then oxidized at C-1 and transaminated to give scyllo-inosamine. After phosphorylation, the compound is transamidinated by arginine. The same procedure is repeated at the C-3 position. The streptose moiety is made from D-glucose via a dTDP-glucose pathway. The exact biosynthetic route for the N-methyl-L-glucosamine moiety is unknown, though the biosynthetic gene cluster have been proposed.

dTDP-L-Rha biosynthesis, Glc-1P => dTDP-L-Rha (module M00793, complete in this genome):
1) D-Glucose 1-phosphate => dTDP-glucose. dTTP + D-Glucose 1-phosphate <=> Diphosphate + dTDP-glucose (R02328, EC 2.7.7.24). Catalysed by glucose-1-phosphate thymidylyltransferase: rfbA (KJS94_17000), KJS94_18145.
2) dTDP-glucose => dTDP-4-oxo-6-deoxy-D-glucose. dTDP-glucose <=> dTDP-4-oxo-6-deoxy-D-glucose + H2O (R06513, EC 4.2.1.46). Catalysed by dTDP-glucose 4,6-dehydratase: rfbB (KJS94_08185), KJS94_08195.
3) dTDP-4-oxo-6-deoxy-D-glucose <=> dTDP-4-dehydro-beta-L-rhamnose (R06514, EC 5.1.3.13). Catalysed by dTDP-4-dehydrorhamnose 3,5-epimerase: rfbC (KJS94_08180).
4) dTDP-4-dehydro-beta-L-rhamnose => dTDP-L-rhamnose. dTDP-L-rhamnose + NADP+ <=> dTDP-4-dehydro-beta-L-rhamnose + NADPH + H+ (R02777, EC 1.1.1.133). Catalysed by dTDP-4-dehydrorhamnose reductase: KJS94_04255, rfbD (KJS94_08175).

Further reactions:
* D-Glucose 1-phosphate <=> D-Glucose 6-phosphate (R08639, EC 5.4.2.2). Catalysed by phosphoglucomutase: KJS94_05020.
* 1D-myo-Inositol 3-phosphate => myo-Inositol. 1D-myo-Inositol 3-phosphate + H2O <=> myo-Inositol + Orthophosphate (R01187, EC 3.1.3.25). Catalysed by myo-inositol-1(or 4)-monophosphatase: KJS94_13275.
* D-Glucose => D-Glucose 6-phosphate. ATP + D-Glucose <=> ADP + D-Glucose 6-phosphate (R00299, EC 2.7.1.2). Catalysed by glucokinase: KJS94_05090, KJS94_09585.

Compounds on the reference map, across all species:
D-Glucose; D-Glucose 6-phosphate; D-Glucose 1-phosphate; myo-Inositol; Streptomycin; dTDP-4-dehydro-beta-L-rhamnose; 2,4,6/3,5-Pentahydroxycyclohexanone; dTDP-glucose; Streptidine 6-phosphate; Streptomycin 6-phosphate; 1-Amino-1-deoxy-scyllo-inositol; Dihydrostreptomycin 6-phosphate; 1-Amino-1-deoxy-scyllo-inositol 4-phosphate; 1-Guanidino-1-deoxy-scyllo-inositol 4-phosphate; 1D-1-Guanidino-3-amino-1,3-dideoxy-scyllo-inositol; dTDP-L-rhamnose; dTDP-L-dihydrostreptose; 1D-myo-Inositol 3-phosphate; 1-Guanidino-1-deoxy-scyllo-inositol; 1D-1-Guanidino-1-deoxy-3-dehydro-scyllo-inositol; O-(1->4)-alpha-L-Dihydrostreptosyl-streptidine 6-phosphate; NDP-N-methyl-L-glucosamine; N1-Amidinostreptamine 6-phosphate; dTDP-4-oxo-6-deoxy-D-glucose

Modules complete in this genome:
* dTDP-L-Rha biosynthesis, Glc-1P => dTDP-L-Rha (M00793)

Drugs:
* Streptomycin (INN)

Related pathways:
* Polyketide sugar unit biosynthesis
